Solute transport > carrier-mediated transport > MOP superfamily > lipid-linked oligosaccharide transporter (RFT)
Oryza sativa ssp. indica, MapMan bin assignment (PLAZA 5.0)

Identifier: 24.2.4.2
Parent bin: Solute transport > carrier-mediated transport > MOP superfamily

Genes assigned to this bin (1):
- OsR498G0714321600.01
